Path2Models BMID000000142254: Carotenoid biosynthesis
Organism: Leishmania donovani
1 reaction and 1 gene.
The model assigns no subsystems; reactions are grouped by the KEGG pathway of their KEGG reaction, so a group may be only a fragment of its pathway. Arrows are two-way because the pipeline did not curate directions.

1. farnesyl-diphosphate:farnesyl-diphosphate farnesyltransferase (MNXR59177_i), EC 2.5.1.-, 2.5.1.103, 2.5.1.21, 2.5.1.96
   2 Farnesyl diphosphate <-> diphosphate(3-) + presqualene diphosphate  (intracellular)
   Genes: LDBPK_313050